Glycerophospholipid metabolism in Paenibacillus xylanivorans

Class: Membrane lipid metabolism. Proteins placed by automatic annotation (unreviewed entries).

Member: glycerol-3-phosphate dehydrogenase [NAD(P)(+)] (EC 1.1.1.94); glycerol-3-phosphate dehydrogenase (NAD(+)) (EC 1.1.1.8). Genes: gpsA (AMS66_10070, A0A0N1IWQ5)
  sn-glycerol 3-phosphate + NAD(+) = dihydroxyacetone phosphate + NADH + H(+) [RHEA:11092]
  sn-glycerol 3-phosphate + NADP(+) = dihydroxyacetone phosphate + NADPH + H(+) [RHEA:11096]
Member: heptaprenylglyceryl phosphate synthase (EC 2.5.1.n9). Genes: pcrB (AMS66_04110, A0A0M9BRY8)
  sn-glycerol 1-phosphate + all-trans-heptaprenyl diphosphate = 3-heptaprenyl-sn-glycero-1-phosphate + diphosphate [RHEA:33495]
